Tetrahydrofolate biosynthesis in Vigna angularis var. angularis

Class: Cofactor biosynthesis. Proteins placed by automatic annotation (unreviewed entries).

Sub-pathway: 2-amino-4-hydroxy-6-hydroxymethyl-7,8-dihydropteridine diphosphate from 7,8-dihydroneopterin triphosphate
Step 3 of 4: dihydroneopterin aldolase (EC 4.1.2.25). Genes: Vigan.04G404700 (VIGAN_04404700, A0A0S3S0Q0), Vigan.09G156700 (VIGAN_09156700, A0A0S3SZ70)
  7,8-dihydroneopterin = 6-hydroxymethyl-7,8-dihydropterin + glycolaldehyde [RHEA:10540]

Sub-pathway: 4-aminobenzoate from chorismate
Step 1 of 2: aminodeoxychorismate synthase (EC 2.6.1.85). Genes: Vigan.08G106900 (VIGAN_08106900, A0A0S3SNS4)
  chorismate + L-glutamine = 4-amino-4-deoxychorismate + L-glutamate [RHEA:11672]

Sub-pathway: 7,8-dihydrofolate from 2-amino-4-hydroxy-6-hydroxymethyl-7,8-dihydropteridine diphosphate and 4-aminobenzoate
Step 1 of 2: dihydropteroate synthase (EC 2.5.1.15); 2-amino-4-hydroxy-6-hydroxymethyldihydropteridine diphosphokinase (EC 2.7.6.3). Genes: Vigan.10G054500 (VIGAN_10054500, A0A0S3T2R9)
  (7,8-dihydropterin-6-yl)methyl diphosphate + 4-aminobenzoate = 7,8-dihydropteroate + diphosphate [RHEA:19949]
  6-hydroxymethyl-7,8-dihydropterin + ATP = (7,8-dihydropterin-6-yl)methyl diphosphate + AMP + H(+) [RHEA:11412]

Sub-pathway: 5,6,7,8-tetrahydrofolate from 7,8-dihydrofolate
Step 1 of 1: dihydrofolate reductase (EC 1.5.1.3); thymidylate synthase (EC 2.1.1.45). Genes: Vigan.01G383100 (VIGAN_01383100, A0A0S3R5G9), Vigan.02G008400 (VIGAN_02008400, A0A0S3RAU5), Vigan.06G225000 (VIGAN_06225000, A0A0S3SDN7)
  (6S)-5,6,7,8-tetrahydrofolate + NADP(+) = 7,8-dihydrofolate + NADPH + H(+) [RHEA:15009]
  dUMP + (6R)-5,10-methylene-5,6,7,8-tetrahydrofolate = 7,8-dihydrofolate + dTMP [RHEA:12104]
